A KEGG organism pathway
Organism: Salinimicrobium tongyeongense (Prokaryotes > Bacteria > Bacteroidota > Salinimicrobium)
Genes are placed on KEGG's reference pathway by orthology. The organism may not use every step.
Only part of this genome's gene assignments is listed here.

Reaction sequence 1 (genes listed for only part of it)
1. Lycopene => gamma-Carotene. Reaction R05341.
2. gamma-Carotene => beta-Carotene. Reaction R03824.
3. beta-Carotene => beta-Cryptoxanthin. beta-Carotene + 2 Reduced ferredoxin + H+ + Oxygen <=> beta-Cryptoxanthin + 2 Oxidized ferredoxin + H2O (R07558, EC 1.14.15.24). Catalysed by beta-carotene 3-hydroxylase: JRG66_03450.
4. beta-Cryptoxanthin => Zeaxanthin. beta-Cryptoxanthin + 2 Reduced ferredoxin + H+ + Oxygen <=> Zeaxanthin + 2 Oxidized ferredoxin + H2O (R07559, EC 1.14.15.24). Catalysed by beta-carotene 3-hydroxylase: JRG66_03450.

Further reactions
- 15-cis-Phytoene => all-trans-Phytofluene. 15-cis-Phytoene + Acceptor <=> all-trans-Phytofluene + Reduced acceptor (R09692, EC 1.3.99.28, 1.3.99.29, 1.3.99.31). Catalysed by phytoene desaturase: crtI (JRG66_03465).
- all-trans-Phytofluene => all-trans-zeta-Carotene. all-trans-Phytofluene + Acceptor <=> all-trans-zeta-Carotene + Reduced acceptor (R04787, EC 1.3.99.28, 1.3.99.29, 1.3.99.31). Catalysed by phytoene desaturase: crtI.
- all-trans-zeta-Carotene => all-trans-Neurosporene. all-trans-zeta-Carotene + Reduced acceptor + Oxygen <=> all-trans-Neurosporene + 2 H2O + Acceptor (R04798, EC 1.3.99.26, 1.3.99.28, 1.3.99.31). Catalysed by phytoene desaturase: crtI.
- all-trans-Neurosporene => Lycopene. all-trans-Neurosporene + Reduced acceptor + Oxygen <=> Lycopene + Acceptor + 2 H2O (R04800, EC 1.3.99.26, 1.3.99.31). Catalysed by phytoene desaturase: crtI.
- alpha-Carotene => Zeinoxanthin. alpha-Carotene + 2 Reduced ferredoxin + H+ + Oxygen <=> Zeinoxanthin + 2 Oxidized ferredoxin + H2O (R07530, EC 1.14.15.24). Catalysed by beta-carotene 3-hydroxylase: JRG66_03450.
- Canthaxanthin => Phoenicoxanthin. Canthaxanthin + 2 Reduced ferredoxin + H+ + Oxygen <=> Phoenicoxanthin + 2 Oxidized ferredoxin + H2O (R07568, EC 1.14.15.24). Catalysed by beta-carotene 3-hydroxylase: JRG66_03450.
- Phoenicoxanthin => Astaxanthin. Phoenicoxanthin + 2 Reduced ferredoxin + H+ + Oxygen <=> Astaxanthin + 2 Oxidized ferredoxin + H2O (R07572, EC 1.14.15.24). Catalysed by beta-carotene 3-hydroxylase: JRG66_03450.
- alpha-Cryptoxanthin => Lutein. alpha-Cryptoxanthin + 2 Reduced ferredoxin + H+ + Oxygen <=> Lutein + 2 Oxidized ferredoxin + H2O (R07851, EC 1.14.15.24). Catalysed by beta-carotene 3-hydroxylase: JRG66_03450.
- Echinenone => 3'-Hydroxyechinenone. Echinenone + 2 Reduced ferredoxin + H+ + Oxygen <=> 3'-Hydroxyechinenone + 2 Oxidized ferredoxin + H2O (R07561, EC 1.14.15.24). Catalysed by beta-carotene 3-hydroxylase: JRG66_03450.
- 3'-Hydroxyechinenone => Adonixanthin. 3'-Hydroxyechinenone + 2 Reduced ferredoxin + H+ + Oxygen <=> Adonixanthin + 2 Oxidized ferredoxin + H2O (R07569, EC 1.14.15.24). Catalysed by beta-carotene 3-hydroxylase: JRG66_03450.
- Echinenone => 3-Hydroxyechinenone. Echinenone + 2 Reduced ferredoxin + H+ + Oxygen <=> 3-Hydroxyechinenone + 2 Oxidized ferredoxin + H2O (R07562, EC 1.14.15.24). Catalysed by beta-carotene 3-hydroxylase: JRG66_03450.
- 3-Hydroxyechinenone => Adonixanthin. 3-Hydroxyechinenone + 2 Reduced ferredoxin + H+ + Oxygen <=> Adonixanthin + 2 Oxidized ferredoxin + H2O (R07570, EC 1.14.15.24). Catalysed by beta-carotene 3-hydroxylase: JRG66_03450.

The pathway described above: Carotenoid biosynthesis - Salinimicrobium tongyeongense
KEGG pathway sahn00906
Class: Metabolism > Metabolism of terpenoids and polyketides
